Type X secretion system in Polynucleobacter asymbioticus QLW-P1DMWA-1

Genome GCF_000016345.1 (Betaproteobacteria); 1 of 6 orthologous groups present.

- ChiX, Type X secretion system peptidoglycan hydrolase component ChiX (COG6078): PNUC_RS05855 (WP_048812105.1, 116 aa)
Not found in this genome: ChiW (COG6077), ChiY (COG6079), ChiZ (COG6080), LydA (COG6081), ZliS (COG3926)
